Flp/Tad pili in Hyperthermus butylicus DSM 5456

Genome GCF_000015145.1 (Crenarchaeota); 1 of 12 orthologous groups present.

- TadB, Flp/Tad pilus assembly platform protein TadB (COG4965): HBUT_RS01095 (WP_011821400.1, 297 aa)
Not found in this genome: CpaA (COG4960), CpaB (COG3745), CpaC (COG4964), CpaE (COG4963), CpaF (COG4962), Flp (COG3847), RcpB (COG6008), TadC (COG2064), TadD (COG5010), TadE (COG4961), TadF (COG6007)
